MapMan bin: Protein homeostasis > ubiquitin-proteasome system > ubiquitin-fold protein conjugation > ubiquitin conjugation (ubiquitylation) > ubiquitin-ligase E3 activities > RING-domain E3 ligase activities > RING-H2-class ligase activities > ubiquitin protein ligase (RIE1)
Species: Coffea canephora
Database: MapMan bin assignment (PLAZA 5.0)
Identifier: 19.2.2.1.4.3.3.7
Parent bin: Protein homeostasis > ubiquitin-proteasome system > ubiquitin-fold protein conjugation > ubiquitin conjugation (ubiquitylation) > ubiquitin-ligase E3 activities > RING-domain E3 ligase activities > RING-H2-class ligase activities

Genes assigned to this bin (7):
Cc00_g21760 Cc02_g37400 Cc05_g15260 Cc06_g22040 Cc06_g22800 Cc08_g08340 Cc11_g07290
